Pyruvate metabolism in Clostridium intestinale URNW
Subsystem of EMBL GEMs Clostridium intestinale URNW, a genome-scale metabolic model of Clostridium intestinale URNW. It holds 9 reactions and 13 genes.
The model file names no subsystems; reactions are grouped by the subsystem or pathway that their identifiers have in BiGG, VMH, KEGG or MetaCyc, so a group may be only a fragment of its pathway.

- Acetate + ATP <=> Acetyl phosphate + ADP in the cytosol. Acetate kinase (EC 2.7.2.15), encoded by WP_021802137.1.
- Acetyl-CoA + Phosphate <=> Acetyl phosphate + CoA in the cytosol. Phosphotransacetylase (EC 2.3.1.8), encoded by WP_021800215.1 or WP_021802138.1.
- Ethanol + NAD+ <=> Acetaldehyde + H+ + NADH in the cytosol. Alcohol dehydrogenase (ethanol) (EC 1.1.1.71), encoded by WP_021803009.1.
- Acetaldehyde + CoA + NAD+ <=> Acetyl-CoA + H+ + NADH in the cytosol. Acetaldehyde dehydrogenase (acetylating) (EC 1.2.1.10), encoded by WP_021803009.1.
- Acetol + H+ + NADPH => (S)-Propane-1,2-diol + NADP+ in the cytosol. Aldose reductase (acetol), encoded by WP_084765028.1.
- L-Lactate <=> D-Lactate in the cytosol. Lactate racemase (EC 5.1.2.1), encoded by WP_021801597.1.
- ATP [cytosol] + H2O [cytosol] + Sodium [cytosol] => ADP [cytosol] + H+ [cytosol] + Phosphate [cytosol] + Sodium [extracellular space]. Sodium transport out via ABC system (EC 3.6.3.15, 3.6.3.7), encoded by WP_021804303.1 and WP_021804304.1.
- H+ + Oxaloacetate => CO2 + Pyruvate in the cytosol. Oxaloacetate decarboxylase (EC 4.1.1.3), encoded by WP_021802730.1.
- CoA + Pyruvate => Acetyl-CoA + Formate in the cytosol. Pyruvate formate lyase (EC 2.3.1.54), encoded by (WP_021800270.1 and WP_021801939.1) or (WP_021800271.1 and WP_021800759.1).

Genes: WP_021803009.1, WP_021802137.1, WP_084765028.1, WP_021801597.1, WP_021804303.1, WP_021804304.1, WP_021802730.1, WP_021800270.1, WP_021801939.1, WP_021800271.1, WP_021800759.1, WP_021800215.1, WP_021802138.1